Fatty acid degradation - Methanobrevibacter ruminantium
KEGG pathway mru00071
Organism: Methanobrevibacter ruminantium (Prokaryotes > Archaea > Methanobacteriota > Methanobrevibacter)
Genes are placed on KEGG's reference pathway by orthology. The organism may not use every step.
Class: Metabolism > Lipid metabolism

[Reactions]
- (S)-3-Hydroxyhexadecanoyl-CoA <=> 3-Oxopalmitoyl-CoA. (S)-3-Hydroxyhexadecanoyl-CoA + NAD+ <=> 3-Oxopalmitoyl-CoA + NADH + H+ (R04737, EC 1.1.1.35). Catalysed by 3-hydroxyacyl-CoA dehydrogenase: hbd (mru_0990).
- (S)-3-Hydroxytetradecanoyl-CoA <=> 3-Oxotetradecanoyl-CoA. (S)-3-Hydroxytetradecanoyl-CoA + NAD+ <=> 3-Oxotetradecanoyl-CoA + NADH (R04739, EC 1.1.1.35). Catalysed by 3-hydroxyacyl-CoA dehydrogenase: hbd.
- (S)-3-Hydroxydodecanoyl-CoA <=> 3-Oxododecanoyl-CoA. (S)-3-Hydroxydodecanoyl-CoA + NAD+ <=> 3-Oxododecanoyl-CoA + NADH + H+ (R04741, EC 1.1.1.35). Catalysed by 3-hydroxyacyl-CoA dehydrogenase: hbd.
- (S)-Hydroxydecanoyl-CoA <=> 3-Oxodecanoyl-CoA. (S)-Hydroxydecanoyl-CoA + NAD+ <=> 3-Oxodecanoyl-CoA + NADH + H+ (R04743, EC 1.1.1.35). Catalysed by 3-hydroxyacyl-CoA dehydrogenase: hbd.
- (S)-3-Hydroxyoctanoyl-CoA <=> 3-Oxooctanoyl-CoA. (S)-3-Hydroxyoctanoyl-CoA + NAD+ <=> 3-Oxooctanoyl-CoA + NADH + H+ (R04745, EC 1.1.1.35). Catalysed by 3-hydroxyacyl-CoA dehydrogenase: hbd.
- (S)-Hydroxyhexanoyl-CoA <=> 3-Oxohexanoyl-CoA. (S)-Hydroxyhexanoyl-CoA + NAD+ <=> 3-Oxohexanoyl-CoA + NADH + H+ (R04748, EC 1.1.1.35). Catalysed by 3-hydroxyacyl-CoA dehydrogenase: hbd.
- 3-Oxohexanoyl-CoA <=> Butanoyl-CoA + Acetyl-CoA. Acetyl-CoA + Butanoyl-CoA <=> CoA + 3-Oxohexanoyl-CoA (R01177, EC 2.3.1.9). Catalysed by acetyl-CoA C-acetyltransferase: mru_1639.
- (S)-3-Hydroxybutanoyl-CoA <=> Acetoacetyl-CoA. (S)-3-Hydroxybutanoyl-CoA + NAD+ <=> Acetoacetyl-CoA + NADH + H+ (R01975, EC 1.1.1.35). Catalysed by 3-hydroxyacyl-CoA dehydrogenase: hbd.
- Acetoacetyl-CoA <=> Acetyl-CoA. 2 Acetyl-CoA <=> CoA + Acetoacetyl-CoA (R00238, EC 2.3.1.9). Catalysed by acetyl-CoA C-acetyltransferase: mru_1639.
- Hexadecanoic acid <=> Palmitoyl-CoA. ATP + Hexadecanoic acid + CoA <=> AMP + Palmitoyl-CoA + Diphosphate (R01280, EC 6.2.1.3). Catalysed by long-chain-fatty-acid---CoA ligase: mru_1032.
- Primary alcohol <=> Aldehyde. Primary alcohol + NAD+ <=> Aldehyde + NADH + H+ (R00623, EC 1.1.1.1). Catalysed by alcohol dehydrogenase, propanol-preferring: adh2 (mru_1847).

[Modules complete in this genome]
- beta-Oxidation, acyl-CoA synthesis (M00086)
